Regulon: KN539240.1_FG010 targets
Species: Oryza longistaminata
Database: PlantRegMap
Method: promoter motif matches that lie in conserved elements or pass the FunTFBS conservation filter

Targets with a functional binding site (FunTFBS) (34):
KN538683.1_FG163 KN538686.1_FG052 KN538687.1_FG012 KN538709.1_FG101 KN538742.1_FG004 KN538742.1_FG008 KN538759.1_FG033 KN538762.1_FG050 KN538802.1_FG009 KN538815.1_FG044 KN538841.1_FG004 KN538896.1_FG020 KN538950.1_FG008 KN539049.1_FG004 KN539169.1_FG009 KN539231.1_FG001 KN539232.1_FG001 KN539294.1_FG011 KN539312.1_FG004 KN539452.1_FG010 KN539540.1_FG006 KN539586.1_FG007 KN539681.1_FG009 KN539726.1_FG005 KN539735.1_FG010
KN539877.1_FG001 KN540278.1_FG001 KN540452.1_FG001 KN541054.1_FG001 KN541134.1_FG003 KN541417.1_FG001 KN541667.1_FG003 KN541817.1_FG001 KN542211.1_FG001

Targets with a motif in a conserved element (100):
KN538682.1_FG255, KN538684.1_FG012, KN538690.1_FG041, KN538690.1_FG074, KN538690.1_FG077, KN538690.1_FG082, KN538693.1_FG058, KN538694.1_FG035, KN538715.1_FG126, KN538719.1_FG041, KN538726.1_FG014, KN538727.1_FG043, KN538747.1_FG011, KN538761.1_FG036, KN538778.1_FG056, KN538781.1_FG002, KN538781.1_FG010, KN538781.1_FG019, KN538795.1_FG004, KN538801.1_FG004, KN538804.1_FG001, KN538806.1_FG018, KN538837.1_FG036, KN538844.1_FG027, KN538886.1_FG002,
KN538934.1_FG011, KN538950.1_FG007, KN538955.1_FG005, KN538955.1_FG010, KN538955.1_FG017, KN538979.1_FG004, KN538991.1_FG010, KN538997.1_FG011, KN538999.1_FG011, KN539011.1_FG014, KN539011.1_FG023, KN539022.1_FG010, KN539030.1_FG012, KN539034.1_FG015, KN539034.1_FG017, KN539100.1_FG014, KN539156.1_FG001, KN539157.1_FG016, KN539159.1_FG008, KN539185.1_FG009, KN539205.1_FG009, KN539215.1_FG002, KN539217.1_FG002, KN539225.1_FG007, KN539227.1_FG011,
KN539230.1_FG007, KN539241.1_FG017, KN539245.1_FG001, KN539268.1_FG004, KN539286.1_FG010, KN539297.1_FG009, KN539327.1_FG004, KN539337.1_FG013, KN539349.1_FG006, KN539363.1_FG008, KN539381.1_FG001, KN539411.1_FG001, KN539420.1_FG004, KN539441.1_FG003, KN539442.1_FG009, KN539478.1_FG004, KN539478.1_FG011, KN539480.1_FG008, KN539491.1_FG005, KN539552.1_FG006, KN539565.1_FG008, KN539605.1_FG004, KN539613.1_FG009, KN539678.1_FG002, KN539767.1_FG003,
KN539826.1_FG005, KN539877.1_FG003, KN539902.1_FG004, KN539915.1_FG009, KN539957.1_FG005, KN540092.1_FG004, KN540108.1_FG003, KN540193.1_FG005, KN540274.1_FG004, KN540466.1_FG006, KN540554.1_FG003, KN540636.1_FG002, KN540680.1_FG003, KN540691.1_FG002, KN540747.1_FG002, KN540822.1_FG003, KN540881.1_FG005, KN540903.1_FG002, KN540953.1_FG002, KN541011.1_FG002, KN541169.1_FG001, KN541253.1_FG001, KN541294.1_FG004, KN542748.1_FG001, KN542799.1_FG001
